Organism: Corynebacterium qintianiae. Proteins placed by automatic annotation (unreviewed entries).

Sub-pathway: (S)-malate from fumarate
Step 1 of 1: fumarate hydratase (EC 4.2.1.2). Genes: fumC (G7Y29_03715, A0A7T0PFI5)
  (S)-malate = fumarate + H2O [RHEA:12460]

Sub-pathway: oxaloacetate from (S)-malate (quinone route)
Step 1 of 1: malate dehydrogenase (quinone) (EC 1.1.5.4). Genes: mqo (G7Y29_06750, A0A7T0KL87)
  (S)-malate + a quinone = a quinol + oxaloacetate [RHEA:46012]

Sub-pathway: isocitrate from oxaloacetate
Step 1 of 2: citrate synthase (unknown stereospecificity) (EC 2.3.3.16); citrate (Si)-synthase (EC 2.3.3.1). Genes: G7Y29_03015 (A0A7T0KNI5), G7Y29_02190 (A0A7T0PEV4)
  oxaloacetate + acetyl-CoA + H2O = citrate + CoA + H(+) [RHEA:16845]
Step 2 of 2: aconitate hydratase (EC 4.2.1.3); 2-methylisocitrate dehydratase (EC 4.2.1.99). Genes: acnA (G7Y29_05570, A0A7T0PF16)
  citrate = D-threo-isocitrate [RHEA:10336]
  (2S,3R)-3-hydroxybutane-1,2,3-tricarboxylate = 2-methyl-cis-aconitate + H2O [RHEA:17941]

Sub-pathway: succinyl-CoA from 2-oxoglutarate (dehydrogenase route)
Step 1 of 1: dihydrolipoyllysine-residue succinyltransferase (EC 2.3.1.61); oxoglutarate dehydrogenase (succinyl-transferring) (EC 1.2.4.2). Genes: G7Y29_04115 (A0A7T0KPH1)
  N(6)-[(R)-dihydrolipoyl]-L-lysyl-[protein] + succinyl-CoA = N(6)-[(R)-S(8)-succinyldihydrolipoyl]-L-lysyl-[protein] + CoA [RHEA:15213]
  N(6)-[(R)-lipoyl]-L-lysyl-[protein] + 2-oxoglutarate + H(+) = N(6)-[(R)-S(8)-succinyldihydrolipoyl]-L-lysyl-[protein] + CO2 [RHEA:12188]

Pathway: tricarboxylic acid cycle (carbohydrate metabolism) in Corynebacterium qintianiae.
